Cysteine formation from homocysteine

Organism: Saccharomyces cerevisiae
Source: Reactome R-SCE-1614603; GO: transsulfuration (GO:0019346)

Inferred computationally, by protein orthology, from the curated human pathway; names of forms and residue numbers follow that pathway's proteins.

References, PMID: 20817827, 15497768

Part of: Sulfur amino acid metabolism

Steps in order:

1. L-homocysteine + L-serine => H2O + L,L-cystathionine
Reaction: HCYS + Ser => L-Cystathionine + H2O
Compartment: cytosol
Catalyst: PXLP-K119-CBS tetramer, cystathionine beta-synthase activity (EC 4.2.1.22)
Where:
  HCYS = L-homocysteine zwitterion
  Ser = L-serine zwitterion
  L-Cystathionine = L-cystathionine dizwitterion
  PXLP-K119-CBS tetramer = complex of 4 PXLP-K119-CBS (CYS4), 2 ferroheme
  PXLP-K119-CBS (CYS4): with N6-pyridoxal phosphate-L-lysine at 119
  ferroheme = ferroheme b(2-)
References, PMID: 10052942, 11524006
Follows, from another pathway: AHCY:NAD+ tetramer hydrolyses AdoHcy (in Sulfur amino acid metabolism)
Leads to: step 2

2. PXLP-K212-CTH cleaves L-Cystathionine
Reaction: L-Cystathionine + H2O => 2OBUTA + L-Cys + NH4+
Compartment: cytosol
Catalyst: PXLP-K212-CTH tetramer, cystathionine gamma-lyase activity (EC 4.4.1.1)
Where:
  2OBUTA = 2-oxobutanoate
  L-Cys = L-cysteine zwitterion
  PXLP-K212-CTH tetramer = complex of 4 PXLP-K212-CTH (CYS3)
  PXLP-K212-CTH (CYS3): with N6-pyridoxal phosphate-L-lysine at 212
References, PMID: 10212249, 19261609
Leads on, in another pathway, to: Excess cysteine yields lanthionine and H2S (in Degradation of cysteine and homocysteine); Cysteine is degraded to pyruvate and H2S (in Degradation of cysteine and homocysteine)

Participating genes (2): CYS3, CYS4